EMBL GEMs Pseudomonas aestusnigri VGXO14: Carbohydrates and related molecules
Organism: Pseudomonas aestusnigri VGXO14
6 reactions and 2 genes.
The model file names no subsystems; reactions are grouped by the subsystem or pathway that their identifiers have in BiGG, VMH, KEGG or MetaCyc, so a group may be only a fragment of its pathway.

1. Aldehyde dehydrogenase  aminoacetaldehyde  NAD (ALDD31_1)
   H2O + NAD+ + Aminoacetaldehyde -> Glycine + H+ + NADH  (cytosol)

2. Aldehyde dehydrogenase  hexanal  NAD (ALDD6), EC 1.2.1.3, 1.2.1.36, 1.2.1.48
   H2O + NAD+ + Hexanal -> 2 H+ + Hexanoate (n-C6:0) + NADH  (cytosol)

3. Glyoxalate carboligase (GLXCBL), EC 4.1.1.47
   2 Glyoxylate + H+ -> CO2 + 2 Hydroxy 3 oxopropanoate  (cytosol)

4. 2 hydroxy 3 oxopropionate reductase  NAD (HOXPRx), EC 1.1.1, 1.1.1.60
   (R)-Glycerate + NAD+ <-> H+ + NADH + 2 Hydroxy 3 oxopropanoate  (cytosol)
   Genes: WP_088274108.1

5. D sorbitol dehydrogenase (SORD_D), EC 1.1.99.21
   FAD + D-Sorbitol <-> FADH2 + L Sorbose  (cytosol)

6. Tartrate decarboxylase (TARTDC), EC 4.1.1.73
   H+ + L-tartrate -> CO2 + (R)-Glycerate  (cytosol)
   Genes: WP_088273311.1